One subsystem of EMBL GEMs Pseudoalteromonas translucida KMM 520, a genome-scale metabolic model of Pseudoalteromonas translucida KMM 520: 20 reactions and 20 genes.
The model file names no subsystems; reactions are grouped by the subsystem or pathway that their identifiers have in BiGG, VMH, KEGG or MetaCyc, so a group may be only a fragment of its pathway.

reaction | equation | compartment | EC | gene rule | PMID
Adenylosuccinate synthase | L-Aspartate + GTP + IMP => N6-(1,2-Dicarboxyethyl)-AMP + GDP + 2 H+ + Phosphate | cytosol | 6.3.4.4 | WP_011328609.1 or WP_058372398.1 | -
Adenylsuccinate lyase | N6-(1,2-Dicarboxyethyl)-AMP <=> AMP + Fumarate | cytosol | 4.3.2.2 | WP_058373518.1 | -
Adenylosuccinate lyase | (S)-2-[5-Amino-1-(5-phospho-D-ribosyl)imidazole-4-carboxamido]succinate <=> 5-Amino-1-(5-Phospho-D-ribosyl)imidazole-4-carboxamide + Fumarate | cytosol | 4.3.2.2 | WP_058373518.1 | -
Phosphoribosylaminoimidazolecarboxamide formyltransferase | 10-Formyltetrahydrofolate + 5-Amino-1-(5-Phospho-D-ribosyl)imidazole-4-carboxamide <=> 5-Formamido-1-(5-phospho-D-ribosyl)imidazole-4-carboxamide + 5,6,7,8-Tetrahydrofolate | cytosol | 2.1.2.3 | WP_058372446.1 | -
IMP cyclohydrolase | H2O + IMP <=> 5-Formamido-1-(5-phospho-D-ribosyl)imidazole-4-carboxamide | cytosol | 3.5.4.10 | WP_058372446.1 | -
Phosphoribosylglycinamide formyltransferase | 10-Formyltetrahydrofolate + N1-(5-Phospho-D-ribosyl)glycinamide <=> N2-Formyl-N1-(5-phospho-D-ribosyl)glycinamide + H+ + 5,6,7,8-Tetrahydrofolate | cytosol | 2.1.2.2 | WP_011328614.1 | -
Phosphoribosylformylglycinamidine synthase | ATP + N2-Formyl-N1-(5-phospho-D-ribosyl)glycinamide + L-Glutamine + H2O => ADP + 2-(Formamido)-N1-(5-phospho-D-ribosyl)acetamidine + L-Glutamate + H+ + Phosphate | cytosol | 6.3.5.3 | WP_058374599.1 | -
Phosphoribosylaminoimidazole synthase | ATP + 2-(Formamido)-N1-(5-phospho-D-ribosyl)acetamidine => ADP + 5-amino-1-(5-phospho-D-ribosyl)imidazole + 2 H+ + Phosphate | cytosol | 6.3.3.1 | WP_058373718.1 | -
Aspartate carbamoyltransferase | L-Aspartate + Carbamoyl phosphate => N-Carbamoyl-L-aspartate + H+ + Phosphate | cytosol | 2.1.3.2 | WP_011328911.1 | -
Dihydroorotase | (S)-Dihydroorotate + H2O <=> N-Carbamoyl-L-aspartate + H+ | cytosol | 3.5.2.3 | WP_011328911.1 or WP_058373056.1 | -
CTP synthase (glutamine) | ATP + L-Glutamine + H2O + UTP => ADP + CTP + L-Glutamate + 2 H+ + Phosphate | cytosol | 6.3.4.2 | WP_058372748.1 | -
Dihydoorotic acid dehydrogenase (quinone8) | (S)-Dihydroorotate + Ubiquinone-8 => Orotate + Ubiquinol-8 | cytosol | - | WP_058373500.1 | -
Orotate phosphoribosyltransferase | Orotidine 5'-phosphate + Diphosphate <=> Orotate + 5-Phospho-alpha-D-ribose 1-diphosphate | cytosol | 2.4.2.10 | WP_058374316.1 | -
Glutamine phosphoribosyldiphosphate amidotransferase | L-Glutamine + H2O + 5-Phospho-alpha-D-ribose 1-diphosphate => L-Glutamate + Diphosphate + 5-Phospho-beta-D-ribosylamine | cytosol | 2.4.2.14 | WP_011328728.1 | -
Phosphoribosylglycinamide synthase | ATP + Glycine + 5-Phospho-beta-D-ribosylamine <=> ADP + N1-(5-Phospho-D-ribosyl)glycinamide + H+ + Phosphate | cytosol | 6.3.4.13 | WP_058372444.1 | -
Dihydroorotic acid (menaquinone-8) | (S)-Dihydroorotate + Menaquinone 8 => Menaquinol 8 + Orotate | cytosol | - | WP_058373500.1 | -
IMP dehydrogenase | H2O + IMP + NAD+ => H+ + NADH + Xanthosine 5'-phosphate | cytosol | 1.1.1.205 | WP_011326830.1 or WP_011327346.1 or WP_058372635.1 | -
GMP synthase | ATP + L-Glutamine + H2O + Xanthosine 5'-phosphate => AMP + L-Glutamate + GMP + 2 H+ + Diphosphate | cytosol | 6.3.5.2 | WP_058372677.1 | -
Orotidine-5'-phosphate decarboxylase | H+ + Orotidine 5'-phosphate => CO2 + UMP | cytosol | 4.1.1.23 | WP_058373335.1 | -
Phosphoribosylaminoimidazolesuccinocarboxamide synthase | 5-amino-1-(5-phospho-D-ribosyl)imidazole-4-carboxylate + L-Aspartate + ATP => (S)-2-[5-Amino-1-(5-phospho-D-ribosyl)imidazole-4-carboxamido]succinate + ADP + H+ + Phosphate | cytosol | 6.3.2.6 | WP_058372551.1 | -

Subsystem: Purine and Pyrimidine Biosynthesis